A KEGG organism pathway
Organism: Verrucomicrobium sp. GAS474 (Prokaryotes > Bacteria > Verrucomicrobiota > Verrucomicrobium)
Derived from the reference map by orthology, which does not show that the pathway is active here.

Reaction sequence 1 (genes listed for only part of it):
1. UDP-N-acetyl-alpha-D-glucosamine => UDP-3-O-(3-hydroxytetradecanoyl)-N-acetylglucosamine. (3R)-3-Hydroxytetradecanoyl-[acyl-carrier protein] + UDP-N-acetyl-alpha-D-glucosamine <=> Acyl-carrier protein + UDP-3-O-(3-hydroxytetradecanoyl)-N-acetylglucosamine (R04567, EC 2.3.1.129). Catalysed by UDP-N-acetylglucosamine acyltransferase: SAMN05444156_1132, SAMN05444156_2246.
2. UDP-3-O-(3-hydroxytetradecanoyl)-N-acetylglucosamine => UDP-3-O-(3-hydroxytetradecanoyl)-D-glucosamine. UDP-3-O-(3-hydroxytetradecanoyl)-N-acetylglucosamine + H2O <=> UDP-3-O-(3-hydroxytetradecanoyl)-D-glucosamine + Acetate (R04587, EC 3.5.1.108). Catalysed by UDP-3-O-[3-hydroxymyristoyl] N-acetylglucosamine deacetylase / 3-hydroxyacyl-[acyl-carrier-protein] dehydratase: SAMN05444156_1131.
3. UDP-3-O-(3-hydroxytetradecanoyl)-D-glucosamine => UDP-2,3-bis(3-hydroxytetradecanoyl)glucosamine. UDP-3-O-(3-hydroxytetradecanoyl)-D-glucosamine + (3R)-3-Hydroxytetradecanoyl-[acyl-carrier protein] <=> UDP-2,3-bis(3-hydroxytetradecanoyl)glucosamine + Acyl-carrier protein (R04550, EC 2.3.1.191). Catalysed by UDP-3-O-[3-hydroxymyristoyl] glucosamine N-acyltransferase: SAMN05444156_1706, SAMN05444156_1966.
4. UDP-2,3-bis(3-hydroxytetradecanoyl)glucosamine => Lipid X. UDP-2,3-bis(3-hydroxytetradecanoyl)glucosamine + H2O <=> UMP + Lipid X (R04549, EC 3.6.1.54). Catalysed by UDP-2,3-diacylglucosamine hydrolase: SAMN05444156_2393.
5. UDP-2,3-bis(3-hydroxytetradecanoyl)glucosamine + Lipid X => Lipid A disaccharide. UDP-2,3-bis(3-hydroxytetradecanoyl)glucosamine + Lipid X <=> UDP + Lipid A disaccharide (R04606, EC 2.4.1.182). Catalysed by lipid-A-disaccharide synthase: SAMN05444156_2395.
6. Lipid A disaccharide => 2,3,2'3'-Tetrakis(3-hydroxytetradecanoyl)-D-glucosaminyl-1,6-beta-D-glucosamine 1,4'-bisphosphate. ATP + Lipid A disaccharide <=> ADP + 2,3,2'3'-Tetrakis(3-hydroxytetradecanoyl)-D-glucosaminyl-1,6-beta-D-glucosamine 1,4'-bisphosphate (R04657, EC 2.7.1.130). Catalysed by tetraacyldisaccharide 4'-kinase: SAMN05444156_0351.
7. 2,3,2'3'-Tetrakis(3-hydroxytetradecanoyl)-D-glucosaminyl-1,6-beta-D-glucosamine 1,4'-bisphosphate => 3-Deoxy-D-manno-octulosonyl-lipid IV(A). 2,3,2'3'-Tetrakis(3-hydroxytetradecanoyl)-D-glucosaminyl-1,6-beta-D-glucosamine 1,4'-bisphosphate + CMP-3-deoxy-D-manno-octulosonate <=> 3-Deoxy-D-manno-octulosonyl-lipid IV(A) + CMP (R04658, EC 2.4.99.12). Catalysed by 3-deoxy-D-manno-octulosonic-acid transferase: SAMN05444156_1734.
8. 3-Deoxy-D-manno-octulosonyl-lipid IV(A) => KDO2-lipid IVA. 3-Deoxy-D-manno-octulosonyl-lipid IV(A) + CMP-3-deoxy-D-manno-octulosonate <=> KDO2-lipid IVA + CMP (R05074, EC 2.4.99.13). Catalysed by 3-deoxy-D-manno-octulosonic-acid transferase: SAMN05444156_1734.
9. KDO2-lipid IVA => Lauroyl-KDO2-lipid IV(A). Dodecanoyl-[acyl-carrier protein] + KDO2-lipid IVA <=> Lauroyl-KDO2-lipid IV(A) + Acyl-carrier protein (R05146, EC 2.3.1.241). Catalysed by Kdo2-lipid IVA lauroyltransferase/acyltransferase: SAMN05444156_1670.
10. Lauroyl-KDO2-lipid IV(A) => KDO2-lipid A. Reaction R05075. No gene is listed for this step.

Further reactions:
Octadecanoyl-[acyl-carrier protein] + H. pylori KDO2-lipid IVA <=> Stearoyl-KDO2-lipid IVA + Acyl-carrier protein (R12193, EC 2.3.1.-). Catalysed by Kdo2-lipid IVA lauroyltransferase/acyltransferase: SAMN05444156_1670.
3-Deoxy-D-manno-octulosonyl-lipid IV(A) + CMP-3-deoxy-D-manno-octulosonate <=> Di[3-deoxy-D-manno-octulosonyl]-lipid IV(A) + CMP (R06285, EC 2.4.99.13). Catalysed by 3-deoxy-D-manno-octulosonic-acid transferase: SAMN05444156_1734.

Other genes on the map:
SAMN05444156_0352: heptosyltransferase-2 [K02843; EC 2.4.99.24]
SAMN05444156_1983: heptosyltransferase-3 [K02849; EC 2.4.99.25]

This pathway is Lipopolysaccharide biosynthesis - Verrucomicrobium sp. GAS474.
KEGG pathway veg00540
Class: Metabolism > Glycan biosynthesis and metabolism

Lipopolysaccharide (LPS) is the major component of the outer membrane of Gram-negative bacteria consisting of three domains: a hydrophobic anchor called lipid A, a non-repeating core oligosaccharide (OS) and a repetitive glycan polymer called O-antigen or O-polysaccharide (O-PS). The enzymes for the biosynthesis of lipid A are well conserved among Gram-negative bacterial species. The core OS connecting lipid A with O-antigen is divided into inner and outer parts. Five core types, K-12 and R1-R4, are identified in Escherichia coli, with the common inner part composed of Kdo (ketodeoxyoctulosonic acid) and Hep (heptose) residues and the outer part made of various sugar residues. O-antigen is the most variable part used for serotyping of pathogenic Escherichia coli, where about 170 types are known. All three domains are involved in toxicity, pathogenicity, antimicrobial resistance and other activities.
